Organism: Homo sapiens
Evidence: text mining, prediction, high-throughput screens or automatic expansion of pathway diagrams; not curated as such by hand

Text-mined or predicted regulation:
1. Transcription factors without a cited paper, each regulates transcription of [this gene product]: CEBPA, CTCF, E2F1, EGR1, GATA3 [PAZAR, DoRothEA confidence D]; SATB1 [ReMap, DoRothEA confidence D]

Target: DRP2
Identifier: Q13474
Protein name: Dystrophin-related protein 2